D-ribose degradation in Saccharothrix ecbatanensis

Class: Carbohydrate metabolism. Proteins placed by automatic annotation (unreviewed entries).

Sub-pathway: D-ribose 5-phosphate from beta-D-ribopyranose
Step 2 of 2: ribokinase (EC 2.7.1.15). Genes: rbsK (F4560_006523, A0A7W9M454)
  D-ribose + ATP = D-ribose 5-phosphate + ADP + H(+) [RHEA:13697]
